AMP biosynthesis via de novo pathway in Lactococcus cremoris subsp. cremoris MG1363

Class: Purine metabolism. Proteins placed by automatic annotation (unreviewed entries).

Sub-pathway: AMP from IMP
Step 2 of 2: adenylosuccinate lyase (EC 4.3.2.2). Genes: purB (llmg_0783, A2RJD2)
  N(6)-(1,2-dicarboxyethyl)-AMP = fumarate + AMP [RHEA:16853]
  (2S)-2-[5-amino-1-(5-phospho-beta-D-ribosyl)imidazole-4-carboxamido]succinate = 5-amino-1-(5-phospho-beta-D-ribosyl)imidazole-4-carboxamide + fumarate [RHEA:23920]
